Monobactam biosynthesis - Clavibacter quasicaliforniensis A4868
KEGG pathway cqs00261
Organism: Clavibacter quasicaliforniensis A4868
Projected from a reference pathway through KEGG orthologs, so not all of it need apply to this organism.
Only part of this genome's gene assignments is listed here.
Class: Metabolism > Biosynthesis of other secondary metabolites

[Reactions]
  (2S,4S)-4-Hydroxy-2,3,4,5-tetrahydrodipicolinate => 2,3,4,5-Tetrahydrodipicolinate. 2,3,4,5-Tetrahydrodipicolinate + NAD+ + H2O <=> (2S,4S)-4-Hydroxy-2,3,4,5-tetrahydrodipicolinate + NADH + H+ (R04198, EC 1.17.1.8). Catalysed by 4-hydroxy-tetrahydrodipicolinate reductase: dapB (NL142_10645).
  (2S,4S)-4-Hydroxy-2,3,4,5-tetrahydrodipicolinate => 2,3,4,5-Tetrahydrodipicolinate. 2,3,4,5-Tetrahydrodipicolinate + NADP+ + H2O <=> (2S,4S)-4-Hydroxy-2,3,4,5-tetrahydrodipicolinate + NADPH + H+ (R04199, EC 1.17.1.8). Catalysed by 4-hydroxy-tetrahydrodipicolinate reductase: dapB.
